Pentose and glucuronate interconversion in Actinoplanes missouriensis 431

Class: Carbohydrate metabolism. Proteins placed by automatic annotation (unreviewed entries).

Member: glucuronate isomerase (EC 5.3.1.12). Genes: AMIS_46540 (I0HA37), AMIS_55120 (I0HCJ5)
  D-glucuronate = D-fructuronate [RHEA:13049]
